# Protein modification > phosphorylation > TKL protein kinase superfamily > protein kinase (Extensin)

Organism: Allium sativum
Source: MapMan bin assignment (PLAZA 5.0)

Genes assigned to this bin (5):
Asa3G02369, Asa5G03542, Asa7G01056, Asa8G00798, Asa8G03248

Identifier: 18.4.1.18
Parent bin: Protein modification > phosphorylation > TKL protein kinase superfamily
